Organism: Arabidopsis thaliana
Source: MapMan bin assignment (Mercator4 X4, Ensembl Plants 39)

Protease (46):
- AIR3 (Subtilisin-like serine endopeptidase family protein)
- ALE1 (PA-domain containing subtilase family protein)
- AT1G20150 (Subtilisin-like serine endopeptidase family protein)
- AT1G30600 (Subtilase family protein)
- AT1G32950 (Subtilase family protein)
- AT1G32970 (Subtilisin-like serine endopeptidase family protein)
- AT1G66210 (Subtilisin-like serine endopeptidase family protein)
- AT1G66220 (Subtilase family protein)
- AT2G39850 (Subtilisin-like serine endopeptidase family protein)
- AT3G14067 (Subtilase family protein)
- AT3G46840 (Subtilase family protein)
- AT3G46850 (Subtilase family protein)
- AT4G10510 (Subtilase family protein)
- AT4G10520 (Subtilase family protein)
- AT4G10530 (Subtilase family protein)
- AT4G10540 (Subtilase family protein)
- AT4G10550 (Subtilase family protein)
- AT4G15040 (Subtilisin-like serine endopeptidase family protein)
- AT4G20430 (Subtilase family protein)
- AT4G21323 (Subtilase family protein)
- AT4G30020 (PA-domain containing subtilase family protein)
- AT5G03620 (Subtilisin-like serine endopeptidase family protein)
- AT5G11940 (Subtilase family protein)
- AT5G44530 (Subtilase family protein)
- AT5G45640 (Subtilisin-like serine endopeptidase family protein)
- AT5G45650 (subtilase family protein)
- AT5G58820 (Subtilisin-like serine endopeptidase family protein)
- AT5G58830 (Subtilisin-like serine endopeptidase family protein)
- AT5G58840 (Subtilase family protein)
- AT5G59100 (Subtilisin-like serine endopeptidase family protein)
- AT5G59130 (Subtilase family protein)
- AT5G59190 (subtilase family protein)
- AT5G67090 (Subtilisin-like serine endopeptidase family protein)
- ATSBT5.2 (Subtilisin-like serine endopeptidase family protein)
- S1P (SITE-1 protease)
- SBT3.12 (subtilase 3.12)
- SBT3.3 (Subtilase family protein)
- SBT3.5 (Subtilase family protein)
- SBT4.12 (subtilase 4.12)
- SBT4.13 (subtilase 4.13)
- SBT5.4 (Subtilase family protein)
- SBTI1.1 (subtilase family protein)
- SDD1 (Subtilase family protein)
- SLP3 (subtilisin-like serine protease 3)
- UNE17 (Subtilisin-like serine endopeptidase family protein)
- XSP1 (xylem serine peptidase 1)

Carboxypeptidase (47):
AT2G22960, AT3G56540, AT5G22960, scpl1, scpl10, SCPL11, SCPL12, SCPL13, scpl14, SCPL15, scpl16, scpl17, scpl18, SCPL19, scpl2, scpl20, scpl21, scpl22, scpl23, scpl26, scpl28, scpl3, scpl30, scpl31, SCPL32,
scpl33, SCPL34, scpl35, scpl36, scpl37, scpl38, scpl39, scpl4, scpl40, scpl41, SCPL43, scpl44, SCPL45, scpl46, scpl47, scpl5, scpl50, SCPL51, scpl6, SCPL7, SCPL9, SNG1

Deg protease (15):
- DEG1 (DegP protease 1)
- DEG10 (DegP protease 10)
- DEG11 (DegP protease 11)
- DEG12 (protease Do-like protein)
- DEG13 (protease Do-like protein)
- DEG14 (Trypsin family protein with PDZ domain-containing protein)
- DEG15 (protease-like protein)
- DEG16 (Trypsin family protein)
- DEG2 (DEGP protease 2)
- DEG3 (DegP protease 3)
- DEG4 (DegP protease 4)
- DEG5 (DEGP protease 5)
- DEG6 (DegP protease 6)
- DEG7 (DegP protease 7)
- DEG8 (Trypsin family protein with PDZ domain-containing protein)

Mitochondrion protease complex (2):
- AT1G33360 (ATP-dependent Clp protease)
- AT5G49840 (ATP-dependent Clp protease)

Chloroplast protease complex (9):
- AT1G09130 (ATP-dependent caseinolytic (Clp) protease/crotonase family protein)
- AT1G68660 (Ribosomal protein L12/ ATP-dependent Clp protease adaptor protein ClpS family protein)
- AT2G03390 (uvrB/uvrC motif-containing protein)
- AT4G12060 (Double Clp-N motif protein)
- AT4G25370 (Double Clp-N motif protein)
- clpP (ATP-dependent Clp protease proteolytic subunit)
- CLPP6 (CLP protease proteolytic subunit 6)
- CLPR4 (CLP protease R subunit 4)
- HSP93-III (Clp ATPase)

LON protease (6):
- AT1G18660 (zinc finger (C3HC4-type RING finger) family protein)
- AT1G19740 (ATP-dependent protease La (LON) domain protein)
- AT1G35340 (ATP-dependent protease La (LON) domain protein)
- AT2G25740 (ATP-dependent protease La (LON) domain protein)
- LON3 (lon protease 3)
- LON4 (lon protease 4)

SppA plastidial protease (1):
- SPPA (signal peptide peptidase)

Rhomboid protease (16):
AT1G74130, AT1G74140, AT2G41160, AT5G25640, AT5G38510, KOM, RBL1, RBL10, RBL12, RBL14, RBL15, RBL3, RBL4, RBL5, RBL6, RBL7

S28 carboxypeptidase (6):
AT2G24280, AT3G28680, AT4G36190, AT4G36195, AT5G22860, EDA2

MapMan bin: Protein degradation > peptidase families > serine-type peptidase activities
Identifier: 19.5.2
Parent bin: Protein degradation > peptidase families
Child terms with annotated genes: Protein degradation > peptidase families > serine-type peptidase activities > subtilisin-type protease families (46); Protein degradation > peptidase families > serine-type peptidase activities > serine carboxypeptidase (47); Protein degradation > peptidase families > serine-type peptidase activities > Deg protease (15); Protein degradation > peptidase families > serine-type peptidase activities > mitochondrion Clp-type protease complex (2); Protein degradation > peptidase families > serine-type peptidase activities > chloroplast Clp-type protease complex (9); Protein degradation > peptidase families > serine-type peptidase activities > LON protease (6); Protein degradation > peptidase families > serine-type peptidase activities > SppA plastidial protease (1); Protein degradation > peptidase families > serine-type peptidase activities > Rhomboid protease (16); Protein degradation > peptidase families > serine-type peptidase activities > S28 serine carboxypeptidase (6)
